One subsystem of Gut microbiome atlas model msp_0476, a genome-scale metabolic model of Muribaculaceae bacterium sp5 (metagenomic species pangenome msp_0476): 3 reactions.
The model file names no subsystems; reactions are grouped by the subsystem or pathway that their identifiers have in BiGG, VMH, KEGG or MetaCyc, so a group may be only a fragment of its pathway.

- L-Glutamate <=> D-Glutamate in the cytosol. L-Glutamate racemase (EC 5.1.1.3), no gene assigned.
- ATP + D-Glutamate + UDP-N-acetylmuramoyl-L-alanine => ADP + Phosphate + H+ + UDP-N-acetylmuramoyl-L-alanyl-D-glutamate in the cytosol. UDP-N-acetylmuramoyl-L-alanine:D-glutamate ligase(ADP-forming) (EC 6.3.2.9), no gene assigned.
- ATP + L-Alanine + UDP-MurNAc => ADP + Phosphate + H+ + UDP-N-acetylmuramoyl-L-alanine in the cytosol. UDP-N-acetylmuramate:L-alanine ligase (ADP-forming) (EC 6.3.2.8), no gene assigned.

Subsystem: D-Glutamine and D-glutamate metabolism